A KEGG organism pathway
Organism: Sphingobacterium psychroaquaticum (Prokaryotes > Bacteria > Bacteroidota > Sphingobacterium)
Genes are placed on KEGG's reference pathway by orthology. The organism may not use every step.

[Reaction sequence 1]
1) 5-Phospho-alpha-D-ribose 1-diphosphate + L-Glutamine => 5-Phosphoribosylamine. 5-Phosphoribosylamine + Diphosphate + L-Glutamate <=> L-Glutamine + 5-Phospho-alpha-D-ribose 1-diphosphate + H2O (R01072, EC 2.4.2.14). Catalysed by amidophosphoribosyltransferase: E2P86_12685.
2) 5-Phosphoribosylamine => 5'-Phosphoribosylglycinamide. ATP + 5-Phosphoribosylamine + Glycine <=> ADP + Orthophosphate + 5'-Phosphoribosylglycinamide (R04144, EC 6.3.4.13). Catalysed by phosphoribosylamine---glycine ligase: purD (E2P86_00890).
3) 5'-Phosphoribosylglycinamide => 5'-Phosphoribosyl-N-formylglycinamide. 10-Formyltetrahydrofolate + 5'-Phosphoribosylglycinamide <=> Tetrahydrofolate + 5'-Phosphoribosyl-N-formylglycinamide (R04325, EC 2.1.2.2). Catalysed by phosphoribosylglycinamide formyltransferase 1: purN (E2P86_05765).
4) 5'-Phosphoribosyl-N-formylglycinamide => 2-(Formamido)-N1-(5'-phosphoribosyl)acetamidine. ATP + 5'-Phosphoribosyl-N-formylglycinamide + L-Glutamine + H2O <=> ADP + Orthophosphate + 2-(Formamido)-N1-(5'-phosphoribosyl)acetamidine + L-Glutamate (R04463, EC 6.3.5.3). Catalysed by phosphoribosylformylglycinamidine synthase: purL (E2P86_11295).
5) 2-(Formamido)-N1-(5'-phosphoribosyl)acetamidine => Aminoimidazole ribotide. ATP + 2-(Formamido)-N1-(5'-phosphoribosyl)acetamidine <=> ADP + Orthophosphate + Aminoimidazole ribotide (R04208, EC 6.3.3.1). Catalysed by phosphoribosylformylglycinamidine cyclo-ligase: E2P86_12830.
6) Aminoimidazole ribotide => 5-Carboxyamino-1-(5-phospho-D-ribosyl)imidazole. ATP + Aminoimidazole ribotide + HCO3- <=> ADP + Orthophosphate + 5-Carboxyamino-1-(5-phospho-D-ribosyl)imidazole (R07404, EC 6.3.4.18). Catalysed by 5-(carboxyamino)imidazole ribonucleotide synthase: E2P86_02505.
7) 5-Carboxyamino-1-(5-phospho-D-ribosyl)imidazole <=> 1-(5-Phospho-D-ribosyl)-5-amino-4-imidazolecarboxylate (R07405, EC 5.4.99.18). Catalysed by 5-(carboxyamino)imidazole ribonucleotide mutase: purE (E2P86_02510).
8) 1-(5-Phospho-D-ribosyl)-5-amino-4-imidazolecarboxylate <=> 1-(5'-Phosphoribosyl)-5-amino-4-(N-succinocarboxamide)-imidazole. ATP + 1-(5-Phospho-D-ribosyl)-5-amino-4-imidazolecarboxylate + L-Aspartate <=> ADP + Orthophosphate + 1-(5'-Phosphoribosyl)-5-amino-4-(N-succinocarboxamide)-imidazole (R04591, EC 6.3.2.6). Catalysed by phosphoribosylaminoimidazole-succinocarboxamide synthase: E2P86_02385.
9) 1-(5'-Phosphoribosyl)-5-amino-4-(N-succinocarboxamide)-imidazole <=> 1-(5'-Phosphoribosyl)-5-amino-4-imidazolecarboxamide. 1-(5'-Phosphoribosyl)-5-amino-4-(N-succinocarboxamide)-imidazole <=> Fumarate + 1-(5'-Phosphoribosyl)-5-amino-4-imidazolecarboxamide (R04559, EC 4.3.2.2). Catalysed by adenylosuccinate lyase: purB (E2P86_03660).
10) 1-(5'-Phosphoribosyl)-5-amino-4-imidazolecarboxamide => 1-(5'-Phosphoribosyl)-5-formamido-4-imidazolecarboxamide. 10-Formyltetrahydrofolate + 1-(5'-Phosphoribosyl)-5-amino-4-imidazolecarboxamide <=> Tetrahydrofolate + 1-(5'-Phosphoribosyl)-5-formamido-4-imidazolecarboxamide (R04560, EC 2.1.2.3). Catalysed by phosphoribosylaminoimidazolecarboxamide formyltransferase / IMP cyclohydrolase: purH (E2P86_05760).
11) 1-(5'-Phosphoribosyl)-5-formamido-4-imidazolecarboxamide <=> IMP. IMP + H2O <=> 1-(5'-Phosphoribosyl)-5-formamido-4-imidazolecarboxamide (R01127, EC 3.5.4.10). Catalysed by phosphoribosylaminoimidazolecarboxamide formyltransferase / IMP cyclohydrolase: purH.

[Reaction sequence 2]
1) IMP => Xanthosine 5'-phosphate. IMP + NAD+ + H2O <=> Xanthosine 5'-phosphate + NADH + H+ (R01130, EC 1.1.1.205). Catalysed by IMP dehydrogenase: guaB (E2P86_06990).
2) Xanthosine 5'-phosphate => GMP. ATP + Xanthosine 5'-phosphate + Ammonia <=> AMP + Diphosphate + GMP (R01230, EC 6.3.5.2). Catalysed by GMP synthase (glutamine-hydrolysing): guaA (E2P86_06895). Alternatively: ATP + Xanthosine 5'-phosphate + L-Glutamine + H2O <=> AMP + Diphosphate + GMP + L-Glutamate (R01231, EC 6.3.5.2). Catalysed by GMP synthase (glutamine-hydrolysing): guaA.
3) GMP <=> GDP. ATP + GMP <=> ADP + GDP (R00332, EC 2.7.4.8). Catalysed by guanylate kinase: E2P86_00060.
4) GDP <=> GTP. ATP + GDP <=> ADP + GTP (R00330, EC 2.7.4.6). Catalysed by nucleoside-diphosphate kinase: E2P86_01340.

[Reaction sequence 3]
1) IMP => N6-(1,2-Dicarboxyethyl)-AMP. GTP + IMP + L-Aspartate <=> GDP + Orthophosphate + N6-(1,2-Dicarboxyethyl)-AMP (R01135, EC 6.3.4.4). Catalysed by adenylosuccinate synthase: E2P86_07190, E2P86_10010.
2) N6-(1,2-Dicarboxyethyl)-AMP => AMP. N6-(1,2-Dicarboxyethyl)-AMP <=> Fumarate + AMP (R01083, EC 4.3.2.2). Catalysed by adenylosuccinate lyase: purB.
3) AMP <=> ADP. ATP + AMP <=> 2 ADP (R00127, EC 2.7.4.3). Catalysed by adenylate kinase: E2P86_10595.
4) ADP <=> ATP. ATP + NDP <=> ADP + Nucleoside triphosphate (R00331, EC 2.7.4.6). Catalysed by nucleoside-diphosphate kinase: E2P86_01340.

[Reaction sequence 4]
1) ADP => dADP. dADP + Thioredoxin disulfide + H2O <=> Thioredoxin + ADP (R02017, EC 1.17.4.1). Catalysed by ribonucleoside-diphosphate reductase alpha chain: nrdE (E2P86_01550); ribonucleoside-diphosphate reductase beta chain: nrdF (E2P86_01545).
2) dADP <=> dATP. ATP + dADP <=> ADP + dATP (R01137, EC 2.7.4.6). Catalysed by nucleoside-diphosphate kinase: E2P86_01340.
3) New starting compound: GDP => dGDP. dGDP + Thioredoxin disulfide + H2O <=> GDP + Thioredoxin (R02019, EC 1.17.4.1). Catalysed by ribonucleoside-diphosphate reductase alpha chain: nrdE; ribonucleoside-diphosphate reductase beta chain: nrdF.
4) dGDP <=> dGTP. ATP + dGDP <=> ADP + dGTP (R01857, EC 2.7.4.6). Catalysed by nucleoside-diphosphate kinase: E2P86_01340.
5) New starting compound: CDP => dCDP. dCDP + Thioredoxin disulfide + H2O <=> Thioredoxin + CDP (R02024, EC 1.17.4.1). Catalysed by ribonucleoside-diphosphate reductase alpha chain: nrdE; ribonucleoside-diphosphate reductase beta chain: nrdF.
6) dCDP => dCTP. ATP + dCDP <=> ADP + dCTP (R02326, EC 2.7.4.6). Catalysed by nucleoside-diphosphate kinase: E2P86_01340.
7) New starting compound: UDP => dUDP. dUDP + Thioredoxin disulfide + H2O <=> Thioredoxin + UDP (R02018, EC 1.17.4.1). Catalysed by ribonucleoside-diphosphate reductase alpha chain: nrdE; ribonucleoside-diphosphate reductase beta chain: nrdF.
8) dUDP => dUTP. ATP + dUDP <=> ADP + dUTP (R02331, EC 2.7.4.6). Catalysed by nucleoside-diphosphate kinase: E2P86_01340.

[Reaction sequence 5 (genes listed for only part of it)]
1) GMP => Guanosine. GMP + H2O <=> Guanosine + Orthophosphate (R01227, EC 3.1.3.5). Catalysed by 5'-nucleotidase: E2P86_09845; 5'/3'-nucleotidase: surE (E2P86_11440), surE (E2P86_17300).
2) Guanosine <=> Guanine. Guanosine + Orthophosphate <=> Guanine + alpha-D-Ribose 1-phosphate (R02147, EC 2.4.2.1). Catalysed by purine-nucleoside phosphorylase: E2P86_00655.
3) Guanine => Xanthine. Reaction R01676. No gene is listed for this step.
4) Xanthine => Urate. Reaction R02103 or R02107. No gene is listed for this step.

[Further reactions]
* IMP => Inosine. IMP + H2O <=> Inosine + Orthophosphate (R01126, EC 3.1.3.5). Catalysed by 5'-nucleotidase: E2P86_09845; 5'/3'-nucleotidase: surE.
* AMP => Adenosine. AMP + H2O <=> Adenosine + Orthophosphate (R00183, EC 3.1.3.5). Catalysed by 5'-nucleotidase: E2P86_09845; 5'/3'-nucleotidase: surE.
* Inosine <=> Hypoxanthine. Inosine + Orthophosphate <=> Hypoxanthine + alpha-D-Ribose 1-phosphate (R01863, EC 2.4.2.1). Catalysed by purine-nucleoside phosphorylase: E2P86_00655.
* D-Ribose 5-phosphate => 5-Phospho-alpha-D-ribose 1-diphosphate. ATP + D-Ribose 5-phosphate <=> AMP + 5-Phospho-alpha-D-ribose 1-diphosphate (R01049, EC 2.7.6.1). Catalysed by ribose-phosphate pyrophosphokinase: E2P86_04740.
* 1-(5'-Phosphoribosyl)-5-amino-4-imidazolecarboxamide <=> 5-Amino-4-imidazolecarboxyamide. 1-(5'-Phosphoribosyl)-5-amino-4-imidazolecarboxamide + Diphosphate <=> 5-Amino-4-imidazolecarboxyamide + 5-Phospho-alpha-D-ribose 1-diphosphate (R04378, EC 2.4.2.7). Catalysed by adenine phosphoribosyltransferase: E2P86_13650.
* AMP => Adenine. AMP + H2O <=> Adenine + D-Ribose 5-phosphate (R00182, EC 3.2.2.4). Catalysed by AMP nucleosidase: E2P86_03850.
* Hypoxanthine => IMP. IMP + Diphosphate <=> Hypoxanthine + 5-Phospho-alpha-D-ribose 1-diphosphate (R01132, EC 2.4.2.8). Catalysed by hypoxanthine phosphoribosyltransferase: E2P86_01915.
* Adenine <=> Deoxyadenosine. Deoxyadenosine + Orthophosphate <=> Adenine + 2-Deoxy-D-ribose 1-phosphate (R02557, EC 2.4.2.1). Catalysed by purine-nucleoside phosphorylase: E2P86_00655.
* Deoxyadenosine => dAMP. ATP + Deoxyadenosine <=> ADP + dAMP (R02089, EC 2.7.1.76). Catalysed by deoxyadenosine/deoxycytidine kinase: E2P86_09855.
* dAMP <=> dADP. ATP + dAMP <=> ADP + dADP (R01547, EC 2.7.4.3). Catalysed by adenylate kinase: E2P86_10595.
* dAMP <=> Deoxyadenosine. dAMP + H2O <=> Deoxyadenosine + Orthophosphate (R02088, EC 3.1.3.5). Catalysed by 5'-nucleotidase: E2P86_09845; 5'/3'-nucleotidase: surE.
* Deoxyinosine <=> Hypoxanthine. Deoxyinosine + Orthophosphate <=> Hypoxanthine + 2-Deoxy-D-ribose 1-phosphate (R02748, EC 2.4.2.1). Catalysed by purine-nucleoside phosphorylase: E2P86_00655.
* AMP <=> Adenine. AMP + Diphosphate <=> Adenine + 5-Phospho-alpha-D-ribose 1-diphosphate (R00190, EC 2.4.2.7). Catalysed by adenine phosphoribosyltransferase: E2P86_13650.
* Adenosine <=> Adenine. Adenosine + Orthophosphate <=> Adenine + alpha-D-Ribose 1-phosphate (R01561, EC 2.4.2.1). Catalysed by purine-nucleoside phosphorylase: E2P86_00655.
* Xanthine => Xanthosine 5'-phosphate. Xanthosine 5'-phosphate + Diphosphate <=> Xanthine + 5-Phospho-alpha-D-ribose 1-diphosphate (R02142, EC 2.4.2.8). Catalysed by hypoxanthine phosphoribosyltransferase: E2P86_01915.
* Xanthosine 5'-phosphate => Xanthosine. Xanthosine 5'-phosphate + H2O <=> Xanthosine + Orthophosphate (R02719, EC 3.1.3.5). Catalysed by 5'-nucleotidase: E2P86_09845; 5'/3'-nucleotidase: surE.
* Xanthosine <=> Xanthine. Xanthosine + Orthophosphate <=> Xanthine + alpha-D-Ribose 1-phosphate (R02297, EC 2.4.2.1). Catalysed by purine-nucleoside phosphorylase: E2P86_00655.
* Urea => HCO3- + Ammonia. Urea + 2 H2O <=> HCO3- + 2 Ammonia (R13420, EC 3.5.1.5). Catalysed by urease subunit alpha: ureC (E2P86_16550), ureC (E2P86_17805); urease subunit beta: ureB (E2P86_16555), E2P86_17800; urease subunit gamma: ureA (E2P86_16560), ureA (E2P86_17795).
* ATP => dATP. ATP + Formate <=> dATP + CO2 + H2O (R11634, EC 1.1.98.6). Catalysed by ribonucleoside-triphosphate reductase (formate): E2P86_09460.
* Guanine => GMP. GMP + Diphosphate <=> Guanine + 5-Phospho-alpha-D-ribose 1-diphosphate (R01229, EC 2.4.2.8). Catalysed by hypoxanthine phosphoribosyltransferase: E2P86_01915.
* dGTP => dGMP. dGTP + H2O <=> dGMP + Diphosphate (R01855, EC 3.6.1.-). Catalysed by XTP/dITP diphosphohydrolase: E2P86_15565.
* dGMP <=> Deoxyguanosine. dGMP + H2O <=> Deoxyguanosine + Orthophosphate (R01968, EC 3.1.3.5). Catalysed by 5'-nucleotidase: E2P86_09845; 5'/3'-nucleotidase: surE.
* dGMP <=> dGDP. ATP + dGMP <=> ADP + dGDP (R02090, EC 2.7.4.8). Catalysed by guanylate kinase: E2P86_00060.
* N6-Succino-2-amino-2'-deoxyadenylate => dZMP. N6-Succino-2-amino-2'-deoxyadenylate <=> dZMP + Fumarate (R12851, EC 4.3.2.2). Catalysed by adenylosuccinate lyase: purB.
* dZMP => dZDP. dZMP + ATP <=> dZDP + ADP (R12852, EC 2.7.4.8). Catalysed by guanylate kinase: E2P86_00060.
* dZDP => dZTP. dZDP + ATP <=> dZTP + ADP (R12853, EC 2.7.4.6). Catalysed by nucleoside-diphosphate kinase: E2P86_01340.
* Deoxyguanosine <=> Guanine. Deoxyguanosine + Orthophosphate <=> Guanine + 2-Deoxy-D-ribose 1-phosphate (R01969, EC 2.4.2.1). Catalysed by purine-nucleoside phosphorylase: E2P86_00655.
* dGTP => Deoxyguanosine. dGTP + H2O <=> Deoxyguanosine + Triphosphate (R01856, EC 3.1.5.1). Catalysed by dGTPase: E2P86_15705.
* GTP => Guanosine 3'-diphosphate 5'-triphosphate. ATP + GTP <=> AMP + Guanosine 3'-diphosphate 5'-triphosphate (R00429, EC 2.7.6.5). Catalysed by GTP diphosphokinase / guanosine-3',5'-bis(diphosphate) 3'-diphosphatase: E2P86_10020.
* Guanosine 3'-diphosphate 5'-triphosphate <=> Guanosine 3',5'-bis(diphosphate). Guanosine 3'-diphosphate 5'-triphosphate + H2O <=> Guanosine 3',5'-bis(diphosphate) + Orthophosphate (R03409, EC 3.6.1.11, 3.6.1.40). Catalysed by exopolyphosphatase / guanosine-5'-triphosphate,3'-diphosphate pyrophosphatase: E2P86_13785.
* Guanosine 3',5'-bis(diphosphate) <=> GDP. Guanosine 3',5'-bis(diphosphate) + H2O <=> GDP + Diphosphate (R00336, EC 3.1.7.2). Catalysed by GTP diphosphokinase / guanosine-3',5'-bis(diphosphate) 3'-diphosphatase: E2P86_10020.
* GTP => dGTP. GTP + Formate <=> dGTP + CO2 + H2O (R11633, EC 1.1.98.6). Catalysed by ribonucleoside-triphosphate reductase (formate): E2P86_09460.
* IDP <=> ITP. ATP + IDP <=> ADP + ITP (R00722, EC 2.7.4.6). Catalysed by nucleoside-diphosphate kinase: E2P86_01340.
* ITP => IMP. ITP + H2O <=> IMP + Diphosphate (R00720, EC 3.6.1.66). Catalysed by XTP/dITP diphosphohydrolase: E2P86_15565.
* ADP-ribose => D-Ribose 5-phosphate. ADP-ribose + H2O <=> AMP + D-Ribose 5-phosphate (R01054, EC 3.6.1.13, 3.6.1.-). Catalysed by ADP-ribose diphosphatase: E2P86_00825.
* alpha-D-Ribose 1-phosphate <=> D-Ribose 5-phosphate (R01057, EC 5.4.2.2). Catalysed by phosphoglucomutase: E2P86_00830.
* XTP => Xanthosine 5'-phosphate. XTP + H2O <=> Xanthosine 5'-phosphate + Diphosphate (R02720, EC 3.6.1.66). Catalysed by XTP/dITP diphosphohydrolase: E2P86_15565.
* dIDP <=> dITP. ATP + dIDP <=> ADP + dITP (R03530, EC 2.7.4.6). Catalysed by nucleoside-diphosphate kinase: E2P86_01340.
* dITP => 2'-Deoxyinosine 5'-phosphate. dITP + H2O <=> 2'-Deoxyinosine 5'-phosphate + Diphosphate (R03531, EC 3.6.1.66). Catalysed by XTP/dITP diphosphohydrolase: E2P86_15565.
* 3'-AMP => Adenosine. 3'-AMP + H2O <=> Adenosine + Orthophosphate (R01562, EC 3.1.3.6). Catalysed by 5'/3'-nucleotidase: surE.
* Guanosine 3'-phosphate => Guanosine. Guanosine 3'-phosphate + H2O <=> Guanosine + Orthophosphate (R02148, EC 3.1.3.6). Catalysed by 5'/3'-nucleotidase: surE.
* Sulfate => Adenylyl sulfate. ATP + Sulfate <=> Diphosphate + Adenylyl sulfate (R00529, EC 2.7.7.4). Catalysed by sulfate adenylyltransferase subunit 1: E2P86_10175; sulfate adenylyltransferase subunit 2: cysD (E2P86_10170).

[Compounds on the reference map, across all species]
ATP; ADP; CO2; Ammonia; AMP; GDP; Glycine; DNA; GTP; RNA; Glyoxylate; 3'-Phosphoadenylyl sulfate; Adenosine 3',5'-bisphosphate; Sulfate; L-Glutamine; ITP; Urea; IDP; D-Ribose 5-phosphate; 5-Phospho-alpha-D-ribose 1-diphosphate; IMP; dATP; GMP; Adenine; Carbamoyl phosphate; dADP; Oxalate; Adenosine; Adenylyl sulfate; Guanine; Hypoxanthine; dGTP; HCO3-; Inosine; ADP-ribose; Deoxyguanosine; dAMP; dGDP; dGMP; Urate; Xanthine; Guanosine; Allantoate; Deoxyadenosine; 3',5'-Cyclic AMP; (S)-Ureidoglycolate; alpha-D-Ribose 1-phosphate; Xanthosine 5'-phosphate; XTP; Oxalureate; 3',5'-Cyclic GMP; Guanosine 3',5'-bis(diphosphate); P1,P4-Bis(5'-adenosyl)tetraphosphate; P1,P4-Bis(5'-guanosyl) tetraphosphate; dIDP; dITP; 3'-AMP; Oxamate; Xanthosine; (S)-Ureidoglycine; (R)(-)-Allantoin; (S)-Allantoin; 2',3'-Cyclic AMP; N-Formiminoglycine; 5-Phosphoribosylamine; Aminoimidazole ribotide; Adenosine tetraphosphate; Inosine 5'-tetraphosphate; N6-(1,2-Dicarboxyethyl)-AMP; 5'-Phosphoribosylglycinamide; 5-Amino-4-imidazolecarboxyamide; 5'-Phosphoribosyl-N-formylglycinamide; P1,P4-Bis(5'-xanthosyl) tetraphosphate; Guanosine 3'-diphosphate 5'-triphosphate; 2-(Formamido)-N1-(5'-phosphoribosyl)acetamidine; 1-(5'-Phosphoribosyl)-5-amino-4-imidazolecarboxamide; 1-(5'-Phosphoribosyl)-5-formamido-4-imidazolecarboxamide; 1-(5-Phospho-D-ribosyl)-5-amino-4-imidazolecarboxylate; 1-(5'-Phosphoribosyl)-5-amino-4-(N-succinocarboxamide)-imidazole; 5-Aminoimidazole; Deoxyinosine; Urate-3-ribonucleoside; 5-Ureido-4-imidazole carboxylate; 5-Amino-4-imidazole carboxylate; Acetyl adenylate; Guanosine 3'-phosphate; 2',3'-Cyclic GMP; Imidazolone; 2'-Deoxyinosine 5'-phosphate; P1,P3-Bis(5'-adenosyl) triphosphate; 5'-Benzoylphosphoadenosine; 5'-Butyrylphosphoinosine; 5-Hydroxyisourate; 5-Hydroxy-2-oxo-4-ureido-2,5-dihydro-1H-imidazole-5-carboxylate; 5-Carboxyamino-1-(5-phospho-D-ribosyl)imidazole; N6-Succino-2-amino-2'-deoxyadenylate; dZMP; dZDP; dZTP; 8-Hydroxyadenine; 2,8-Dihydroxyadenine

Name of this pathway: Purine metabolism - Sphingobacterium psychroaquaticum
KEGG pathway spsc00230
Class: Metabolism > Nucleotide metabolism

[Modules complete in this genome]
* De novo purine biosynthesis, PRPP + glutamine => IMP (M00048)
* Adenine ribonucleotide biosynthesis, IMP => ADP,ATP (M00049)
* Guanine ribonucleotide biosynthesis, IMP => GDP,GTP (M00050)
* Deoxyribonucleotide biosynthesis, ADP/GDP/CDP/UDP => dATP/dGTP/dCTP/dUTP (M00053)
* PRPP biosynthesis, ribose-5P => PRPP (M00005)

[Related pathways]
* Pentose phosphate pathway; Arginine biosynthesis; Alanine, aspartate and glutamate metabolism; Glycine, serine and threonine metabolism; Histidine metabolism; Glyoxylate and dicarboxylate metabolism; Thiamine metabolism; Riboflavin metabolism; Folate biosynthesis
